Organism: Paenibacillus oryzae. Proteins placed by automatic annotation (unreviewed entries).

Sub-pathway: CTP from cytidine
Step 1 of 3: uridine/cytidine kinase (EC 2.7.1.48). Genes: udk (A7K91_07590, A0A1A5YRN1)
  cytidine + ATP = CMP + ADP + H(+) [RHEA:24674]
  uridine + ATP = UMP + ADP + H(+) [RHEA:16825]

Pathway: CTP biosynthesis via salvage pathway (pyrimidine metabolism) in Paenibacillus oryzae.
